Organism: Carica papaya
Source: MapMan bin assignment (PLAZA 5.0)

Glutamate-glyoxylate transaminase (1):
Cpa.g.sc33.7

Serine-glyoxylate transaminase (1):
Cpa.g.sc892.2

MapMan bin: Photosynthesis > photorespiration > aminotransferase activities
Identifier: 1.3.3
Parent bin: Photosynthesis > photorespiration
Child terms with annotated genes: Photosynthesis > photorespiration > aminotransferase activities > glutamate-glyoxylate transaminase (1); Photosynthesis > photorespiration > aminotransferase activities > serine-glyoxylate transaminase (1)
